MapMan bin: Cellular respiration > oxidative phosphorylation > ATP synthase complex > membrane MF0 subcomplex > subunit ATP6
Species: Glycine max
Database: MapMan bin assignment (PLAZA 5.0)
Identifier: 2.4.6.1.7
Parent bin: Cellular respiration > oxidative phosphorylation > ATP synthase complex > membrane MF0 subcomplex

Genes assigned to this bin (4):
- LOC100778481 (uncharacterized LOC100778481)
- LOC100306247 (ATP synthase-like protein)
- LOC100306502 (uncharacterized LOC100306502)
- LOC100784597 (uncharacterized LOC100784597)
